Organism: Avicennia marina
Source: MapMan bin assignment (PLAZA 5.0)

Genes assigned to this bin (9):
MSTRG.5676, MSTRG.27296, MSTRG.18611, MSTRG.188, MSTRG.24368, MSTRG.14507, MSTRG.8916, MSTRG.5565, MSTRG.18999

MapMan bin: Chromatin organisation > chromatin structure > DNA wrapping > histone (H4)
Identifier: 12.1.1.4
Parent bin: Chromatin organisation > chromatin structure > DNA wrapping
